Malonyl-CoA biosynthesis in Streptomyces bathyalis

Class: Lipid metabolism. Proteins placed by automatic annotation (unreviewed entries).

Sub-pathway: malonyl-CoA from acetyl-CoA
Step 1 of 1: acetyl-CoA carboxytransferase (EC 2.1.3.15). Genes: accD (G4Z16_23895, A0A7T1T9L4), G4Z16_27255 (A0A7T1TAP1)
  N(6)-carboxybiotinyl-L-lysyl-[protein] + acetyl-CoA = N(6)-biotinyl-L-lysyl-[protein] + malonyl-CoA [RHEA:54728]
